One subsystem of 8010 (GEMsforTrophicLevels), a genome-scale metabolic model of Esox lucius: 10 reactions and 214 genes.

- [protein]-omega-N-(ADP-D-ribosyl)-L-arginine + H2O -> [protein]-L-arginine + ADP-ribose in the cytosol. HMR_7624 (EC 3.2.2.19), encoded by ENSELUG00000004422.
- [protein]-L-arginine + H2O -> [protein]-L-citrulline + NH4+ in the cytosol. HMR_7622 (EC 3.5.3.15), encoded by padi2.
- [protein]-L-citrulline + H2O -> [protein] + citrulline in the cytosol. HMR_9735, no gene assigned.
- [protein] + asparagine -> [protein]-L-asparagine + H2O in the cytosol. HMR_7282, no gene assigned.
- [protein] + tyrosine -> [protein]-L-tyrosine + H2O in the cytosol. HMR_7616, no gene assigned.
- [protein]-L-tyrosine + ATP -> [protein]-tyrosine-phosphate + ADP + H+ in the cytosol. HMR_7617 (EC 2.7.10.1, 2.7.10.2, 2.7.12.1, 2.7.12.2), encoded by (kdr and flt4) or ((LOC105027310 or egfra) and erbb2) or ((map2k2b or map2k2a) and map2k1) or src or dyrk2 or musk or dyrk4 or flt1 or tesk1b or yrk or epha6 or LOC105023139 or tyro3 or ntrk2a or ephb2a or lck or LOC105009089 or ddr2a or fer or LOC105020246 or ntrk2b or mst1rb or pdgfra or LOC105024812 or LOC105024705 or ptk2ab or ptk2bb or LOC105018316 or fgfr1b or LOC105022253 or itk or clk2a or ddr1 or LOC105025634 or lmtk2 or LOC105018039 or ryk or spryd3 or epha3 or jak2a or LOC105016393 or LOC105015320 or tec or prag1 or erbb3b or yes1 or abl2 or LOC105010674 or alk or hck or kitb or ephb2b or ntrk3a or map2k6 or fgfr2 or map2k7 or LOC105016195 or tesk2 or mertka or ntrk1 or met or lyn or epha8 or LOC105011698 or tnk2a or dyrk1aa or LOC105031287 or abl1 or LOC105022623 or LOC105011640 or dyrk3 or tek or epha4l or ENSELUG00000014858 or jak2b or LOC105016680 or clk4a or btk or LOC105017227 or LOC106024725 or LOC105012314 or csf1ra or pdgfrb or ntrk3b or ror2 or syk or styk1b or igf1rb or ptk6b or igf1ra or frk or ptk2ba or fgfr1a or LOC105021045 or fynb or map2k4a or LOC105005877 or dyrk1ab or LOC105010853 or LOC105016975 or ENSELUG00000020668 or ttk or map2k5 or LOC105027024 or tie1 or map2k4b or ror1 or jak1 or dyrk1b or ptk2aa or LOC105009497 or pbk or matk or peak1 or tyk2 or clk4b or ephb3a or LOC105030015 or csf1rb or fgfr3.
- [protein]-tyrosine-phosphate + H2O -> [protein]-L-tyrosine + Pi in the cytosol. HMR_7618 (EC 3.1.3.48), encoded by LOC105031270 or LOC105022906 or cdc25d or ENSELUG00000000818 or ptprdb or cdc25b or LOC105023177 or dusp4 or LOC105014095 or ptprfa or cdc14b or ptpn11a or ca16b or LOC105009234 or ENSELUG00000003708 or cdc14ab or ENSELUG00000004223 or ptp4a2b or ptp4a2a or si:ch211-203d1.3 or ptpn4a or ptprz1a or frmpd2 or eya4 or dusp11 or LOC105010317 or ptpn21 or eya1 or ptprga or LOC105018340 or ptpn3 or dusp16 or ptpro or dusp19a or ptp4a1 or ptprua or ptpra or ptpn23a or dusp6 or ptprb or ptprr or ssh1a or LOC105029513 or ENSELUG00000013415 or eya2 or ptprea or ptpn2b or LOC105013553 or ENSELUG00000016725 or ptprz1b or ENSELUG00000016976 or eya3 or LOC105009875 or ptpn5 or LOC105020620 or ENSELUG00000017524 or LOC105019971 or ptpn6 or dusp23b or ptprma or tpte or ptprt or ENSELUG00000019302 or ptprk or ptprc or LOC105029207 or cdkn3 or ptpn13 or ssh1b or ptp4a3b or LOC105010884 or zgc:77752 or ENSELUG00000022276 or dnajc6 or dusp5 or ENSELUG00000023010 or ENSELUG00000023416 or ptpn9a or ptpn1 or styxl2 or mtmr3 or ENSELUG00000025496 or dusp12 or ENSELUG00000027384 or ssh2a.
- [protein]-L-tyrosine + PAPS <-> [protein]-tyrosine-O-sulfate + H+ + PAP in the cytosol. HMR_7619 (EC 2.8.2.20), encoded by tpst2 or tpst1.
- [protein] + arginine -> [protein]-L-arginine + H2O in the cytosol. HMR_7621, no gene assigned.
- H2O + N(omega)-(ADP-D-ribosyl)-L-arginine -> ADP-ribose + arginine in the cytosol. HMR_7626 (EC 3.2.2.19), encoded by ENSELUG00000004422.

Subsystem: Protein modification